Thiamine metabolism - Desulforamulus ruminis
KEGG pathway dru00730
Organism: Desulforamulus ruminis (Prokaryotes > Bacteria > Clostridia > Desulforamulus)
Genes are placed on KEGG's reference pathway by orthology. The organism may not use every step.
Class: Metabolism > Metabolism of cofactors and vitamins

Thiamine salvage pathway, HMP/HET => TMP (module M00899, complete in this genome)
1) 5-(2-Hydroxyethyl)-4-methylthiazole => 4-Methyl-5-(2-phosphooxyethyl)thiazole. ATP + 5-(2-Hydroxyethyl)-4-methylthiazole <=> ADP + 4-Methyl-5-(2-phosphooxyethyl)thiazole (R04448, EC 2.7.1.50). Catalysed by hydroxyethylthiazole kinase: Desru_1989.
2) New starting compound: 4-Amino-5-hydroxymethyl-2-methylpyrimidine => 4-Amino-2-methyl-5-(phosphooxymethyl)pyrimidine. ATP + 4-Amino-5-hydroxymethyl-2-methylpyrimidine <=> ADP + 4-Amino-2-methyl-5-(phosphooxymethyl)pyrimidine (R03471, EC 2.7.1.49). Catalysed by hydroxymethylpyrimidine/phosphomethylpyrimidine kinase: Desru_0131.
3) 4-Amino-2-methyl-5-(phosphooxymethyl)pyrimidine => 4-Amino-5-hydroxymethyl-2-methylpyrimidine diphosphate. ATP + 4-Amino-2-methyl-5-(phosphooxymethyl)pyrimidine <=> ADP + 4-Amino-5-hydroxymethyl-2-methylpyrimidine diphosphate (R04509, EC 2.7.4.7). Catalysed by hydroxymethylpyrimidine/phosphomethylpyrimidine kinase: Desru_0131.
4) 4-Amino-5-hydroxymethyl-2-methylpyrimidine diphosphate + 4-Methyl-5-(2-phosphooxyethyl)thiazole => Thiamin monophosphate. 4-Amino-5-hydroxymethyl-2-methylpyrimidine diphosphate + 4-Methyl-5-(2-phosphooxyethyl)thiazole <=> Diphosphate + Thiamin monophosphate (R03223, EC 2.5.1.3). Catalysed by thiamine-phosphate pyrophosphorylase: Desru_0138.

Thiamine biosynthesis, prokaryotes, AIR (+ DXP/tyrosine) => TMP/TPP (module M00127, partly present)
1) Sulfur-carrier protein => Adenylyl-[sulfur-carrier protein]. Sulfur-carrier protein + ATP <=> Adenylyl-[sulfur-carrier protein] + Diphosphate (R07459, EC 2.7.7.73). Catalysed by sulfur carrier protein ThiS adenylyltransferase: Desru_0137.
2) Adenylyl-[sulfur-carrier protein] => Thiocarboxy-[sulfur-carrier protein]. Reaction R07461. No gene is listed for this step.
3) New starting compound: L-Tyrosine => Iminoglycine. L-Tyrosine + S-Adenosyl-L-methionine + Reduced acceptor <=> Iminoglycine + 4-Cresol + 5'-Deoxyadenosine + L-Methionine + Acceptor (R10246, EC 4.1.99.19). Catalysed by 2-iminoacetate synthase: Desru_0136, Desru_1635, Desru_2235.
4) 1-Deoxy-D-xylulose 5-phosphate + Iminoglycine + Thiocarboxy-[sulfur-carrier protein] => 2-[(2R,5Z)-2-Carboxy-4-methylthiazol-5(2H)-ylidene]ethyl phosphate. 1-Deoxy-D-xylulose 5-phosphate + Iminoglycine + Thiocarboxy-[sulfur-carrier protein] <=> 2-[(2R,5Z)-2-Carboxy-4-methylthiazol-5(2H)-ylidene]ethyl phosphate + Sulfur-carrier protein + 2 H2O (R10247, EC 2.8.1.10). Catalysed by thiazole synthase: Desru_0135.
5) 2-[(2R,5Z)-2-Carboxy-4-methylthiazol-5(2H)-ylidene]ethyl phosphate => 2-(2-Carboxy-4-methylthiazol-5-yl)ethyl phosphate. Reaction R09977. No gene is listed for this step.
6) New starting compound: Aminoimidazole ribotide => 4-Amino-2-methyl-5-(phosphooxymethyl)pyrimidine. Aminoimidazole ribotide + S-Adenosyl-L-methionine <=> 4-Amino-2-methyl-5-(phosphooxymethyl)pyrimidine + 5'-Deoxyadenosine + L-Methionine + Formate + CO (R03472, EC 4.1.99.17). Catalysed by phosphomethylpyrimidine synthase: Desru_0132.
7) 4-Amino-2-methyl-5-(phosphooxymethyl)pyrimidine => 4-Amino-5-hydroxymethyl-2-methylpyrimidine diphosphate. Reaction R04509 (Desru_0131), as in step 3 of module M00899.
8) 4-Amino-5-hydroxymethyl-2-methylpyrimidine diphosphate + 2-(2-Carboxy-4-methylthiazol-5-yl)ethyl phosphate => Thiamin monophosphate. 4-Amino-5-hydroxymethyl-2-methylpyrimidine diphosphate + 2-(2-Carboxy-4-methylthiazol-5-yl)ethyl phosphate <=> Thiamin monophosphate + Diphosphate + CO2 (R10712, EC 2.5.1.3). Catalysed by thiamine-phosphate pyrophosphorylase: Desru_0138.
9) Thiamin monophosphate => Thiamin diphosphate. Reaction R00617. No gene is listed for this step.

Further reactions
* Thiamin monophosphate => Thiamine. Thiamin monophosphate + H2O <=> Thiamine + Orthophosphate (R02135, EC 3.1.3.1, 3.1.3.100). Catalysed by alkaline phosphatase: Desru_0432; ribosome biogenesis GTPase / thiamine phosphate phosphatase: Desru_2145, Desru_2303.
* Thiamine => Thiamin diphosphate. ATP + Thiamine <=> AMP + Thiamin diphosphate (R00619, EC 2.7.6.2). Catalysed by thiamine pyrophosphokinase: Desru_0126.
* Thiamin diphosphate => Thiamin monophosphate. Thiamin diphosphate + H2O <=> Thiamin monophosphate + Orthophosphate (R00615, EC 3.6.1.-). Catalysed by ribosome biogenesis GTPase / thiamine phosphate phosphatase: Desru_2145, Desru_2303.
* Thiamin diphosphate => Thiamin triphosphate. Thiamin diphosphate + ADP <=> Thiamin triphosphate + AMP (R11319, EC 2.7.4.3). Catalysed by adenylate kinase: Desru_2299.
* D-Glyceraldehyde 3-phosphate + Pyruvate => 1-Deoxy-D-xylulose 5-phosphate. Pyruvate + D-Glyceraldehyde 3-phosphate <=> 1-Deoxy-D-xylulose 5-phosphate + CO2 (R05636, EC 2.2.1.7). Catalysed by 1-deoxy-D-xylulose-5-phosphate synthase: Desru_3068.
* [Enzyme]-cysteine + L-Cysteine => [Enzyme]-S-sulfanylcysteine. [Enzyme]-cysteine + L-Cysteine <=> [Enzyme]-S-sulfanylcysteine + L-Alanine (R07460, EC 2.8.1.7). Catalysed by cysteine desulfurase: Desru_3171.

Modules complete in this genome
* Thiamine salvage pathway, HMP/HET => TMP (M00899)
